Phytohormone action > abscisic acid > perception and signalling > signal transducer (SDIR1)
Lactuca sativa, MapMan bin assignment (PLAZA 5.0)

Identifier: 11.1.2.5
Parent bin: Phytohormone action > abscisic acid > perception and signalling

Genes assigned to this bin (1):
- Lsat_1_v5_gn_2_118280
